Pathway: MAPK signaling pathway - fly - Perca flavescens (yellow perch)
KEGG pathway pflv04013
Organism: Perca flavescens (yellow perch) (Eukaryotes > Animals > Fishes > other Teleostei)
Derived from the reference map by orthology, which does not show that the pathway is active here.
Class: Environmental Information Processing > Signal transduction

Interactions and regulation (reference wiring, genes placed by orthology)
  egfra/114548913 [EGFR] activates shc1.
  shc1 activates sos2/114568696 [SOS].
  sos2/114568696 [SOS] activates kras/zgc:55558.
  kras/zgc:55558 activates braf.
  braf binds ywhaq group (ywhaq, ywhaba, ywhaz, 114557225 [YWHAB_Q_Z], 114558309 [YWHAB_Q_Z]).
  braf phosphorylates map2k1.
  map2k1 phosphorylates mapk1/mapk3.
  mapk1/mapk3 inhibits cicb/cica, tle3b group (tle3b, tle3a, tle2a, tle2b, 114555307 [GRO], 114555595 [GRO]) and etv6/etv7 by phosphorylation.
  mapk1/mapk3 phosphorylates ets1.
  tle3b group represses expression of nr2e1.
  cicb/cica represses expression of nr2e1.
  rasa1a inhibits kras/zgc:55558.
  ptpn11b/ptpn11a activates grb2b.
  grb2b activates sos2/114568696 [SOS].
  spry2 inhibits grb2b.
  spry2 activates rasa3.
  rasa3 inhibits kras/zgc:55558.
  ppp2cab/114555270 [PPP2C]/114562339 [PPP2C] dephosphorylates ksr2 and braf.
  ksr2 binds ywhaq group.
  si:ch211-26b3.4/114567019 [CNKSR2] activates braf.
  si:ch211-26b3.4/114567019 [CNKSR2] binds samd10a group (samd10a, samd10b, samd12, 114573415 [SAMD10_12]).
  ipo7 activates mapk1/mapk3.
  xpo1a/xpo1b inhibits etv6/etv7.
  siah1 binds tbl1xr1a/tbl1x/tbl1xr1b.
  siah1 activates ube2d4 group (ube2d4, ube2d2, 114546614 [UBE2D], 114548036 [UBE2D], 114562921 [UBE2D], 114571849 [UBE2D]).
  frk phosphorylates dok2.
  src/114554227 [SRC] phosphorylates dok2.
  114546218 [TEC]/114546220 [TEC] phosphorylates dok2.
  rreb1a inhibits jun/june.
  jun/june induces expression of bmp4, pfn1/pfn2b/114565819 [PFN] and dusp10.
  dusp10 inhibits mapk8b group (mapk8b, mapk9, mapk10, mapk8a) by dephosphorylation.
  mapk8b group phosphorylates jun/june.
  mapk8b group inhibits etv6/etv7 by phosphorylation.
  etv6/etv7 represses expression of bmp4, pfn1/pfn2b/114565819 [PFN] and dusp10.
  rac1/rac1b activates tnika/tnikb and map3k9.
  tnika/tnikb phosphorylates map3k9 and map3k7/114547321 [MAP3K7].
  tnika/tnikb binds traf6.
  traf6 binds map3k7/114547321 [MAP3K7].
  map3k7/114547321 [MAP3K7] phosphorylates map2k7 and map2k4b/map2k4a.
  map2k4b/map2k4a phosphorylates mapk8b group.
  map2k7 phosphorylates mapk8b group.
  map3k9 phosphorylates map2k7.
  ppm1bb/ppm1ba inhibits map3k9 and map3k7/114547321 [MAP3K7] by dephosphorylation.
  strn3 group (strn3, strn4, strn, 114551546 [STRN1_3_4]) binds mapk8b group, map2k7 and jun/june.
  cyld3 group (cyld3, cyld2, cyld, cyldl) activates traf6.
  tab2 binds traf6 and map3k7/114547321 [MAP3K7].
  bmp4 activates bmpr1ba/bmpr1bb.
  bmpr1ba/bmpr1bb acts indirectly on mapk11 group (mapk11, mapk12b, mapk14b, mapk13, mapk14a, mapk12a, zgc:171775).
  mapk11 group phosphorylates atf2 and mef2aa.
  mapk11 group indirectly induces expression of tbx2b.
  atf2 induces expression of duox.
  mef2aa induces expression of sod2.

Genes
  ets1 (114552648): C-ets-1 [K02678]
  sos2 (114546491): son of sevenless homolog 2 isoform X1 [K03099]
  114568696: son of sevenless [K03099]
  traf6 (114552813): TNF receptor-associated factor 6 isoform X1 [K03175; EC 2.3.2.27]
  etv6 (114549895): ETS translocation variant 6/7 [K03211]
  etv7 (114558345): ETS translocation variant 6/7 [K03211]
  rasa1a (114555174): ras GTPase-activating protein 1 [K04352]
  114548913: melanoma receptor tyrosine-protein kinase-like [K04361; EC 2.7.10.1]
  egfra (114564973): epidermal growth factor receptor [K04361; EC 2.7.10.1]
  grb2b (114570079): growth factor receptor-bound protein 2 [K04364]
  braf (114550105): serine/threonine-protein kinase B-raf isoform X1 [K04365; EC 2.7.11.1]
  map2k1 (114559598): dual specificity mitogen-activated protein kinase kinase 1 [K04368; EC 2.7.12.2]
  mapk1 (114555749): mitogen-activated protein kinase 1 [K04371; EC 2.7.11.24]
  mapk3 (114569468): mitogen-activated protein kinase 1-like [K04371; EC 2.7.11.24]
  114555270: serine/threonine-protein phosphatase 2A catalytic subunit beta isoform [K04382; EC 3.1.3.16]
  114562339: serine/threonine-protein phosphatase 2A catalytic subunit alpha isoform isoform X1 [K04382; EC 3.1.3.16]
  ppp2cab (114566770): serine/threonine-protein phosphatase 2A catalytic subunit alpha isoform [K04382; EC 3.1.3.16]
  rac1 (114547620): ras-related C3 botulinum toxin substrate 1 [K04392]
  rac1b (114569702): ras-related C3 botulinum toxin substrate 1-like [K04392]
  tab2 (114573158): TGF-beta-activated kinase 1 and MAP3K7-binding protein 2 isoform X1 [K04404]
  map3k9 (114547164): mitogen-activated protein kinase kinase kinase 9 [K04417; EC 2.7.11.25]
  si:ch211-1i11.3 (114557214): mitogen-activated protein kinase kinase kinase 5-like [K04426; EC 2.7.11.25]
  map3k5 (114572961): mitogen-activated protein kinase kinase kinase 5 [K04426; EC 2.7.11.25]
  114547321: mitogen-activated protein kinase kinase kinase 7-like [K04427; EC 2.7.11.25]
  map3k7 (114573089): mitogen-activated protein kinase kinase kinase 7 isoform X1 [K04427; EC 2.7.11.25]
  map3k4 (114572027): mitogen-activated protein kinase kinase kinase 4 isoform X1 [K04428; EC 2.7.11.25]
  map2k4b (114547952): dual specificity mitogen-activated protein kinase kinase 4-like isoform X1 [K04430; EC 2.7.12.2]
  map2k4a (114569479): dual specificity mitogen-activated protein kinase kinase 4-like isoform X1 [K04430; EC 2.7.12.2]
  map2k7 (114570500): dual specificity mitogen-activated protein kinase kinase 7 isoform X1 [K04431; EC 2.7.12.2]
  mapk8b (114547944): mitogen-activated protein kinase 8 isoform X1 [K04440; EC 2.7.11.24]
  mapk9 (114563046): mitogen-activated protein kinase 9-like [K04440; EC 2.7.11.24]
  mapk10 (114570928): mitogen-activated protein kinase 10 isoform X1 [K04440; EC 2.7.11.24]
  mapk8a (114572302): mitogen-activated protein kinase 8-like isoform X1 [K04440; EC 2.7.11.24]
  mapk11 (114549914): mitogen-activated protein kinase 11-like isoform X1 [K04441; EC 2.7.11.24]
  mapk12b (114550129): mitogen-activated protein kinase 12-like isoform X1 [K04441; EC 2.7.11.24]
  mapk14b (114553663): mitogen-activated protein kinase 14A isoform X1 [K04441; EC 2.7.11.24]
  zgc:171775 (114558252): mitogen-activated protein kinase 14A-like [K04441; EC 2.7.11.24]
  mapk13 (114558455): mitogen-activated protein kinase 13-like [K04441; EC 2.7.11.24]
  mapk14a (114559432): mitogen-activated protein kinase 14A-like isoform X1 [K04441; EC 2.7.11.24]
  mapk12a (114559764): mitogen-activated protein kinase 12-like [K04441; EC 2.7.11.24]
  jun (114561902): transcription factor AP-1-like [K04448]
  jun (114566085): transcription factor AP-1 [K04448]
  june (114571404): transcription factor AP-1-like [K04448]
  atf2 (114564663): cyclic AMP-dependent transcription factor ATF-2 [K04450]
  ppm1bb (114547868): protein phosphatase 1B-like isoform X1 [K04461; EC 3.1.3.16]
  ppm1ba (114571866): protein phosphatase 1B isoform X1 [K04461; EC 3.1.3.16]
  114555307: transducin-like enhancer protein 1 isoform X1 [K04497]
  114555595: transducin-like enhancer protein 4 [K04497]
  tle3b (114557924): transducin-like enhancer protein 3-B isoform X1 [K04497]
  tle3a (114559572): transducin-like enhancer protein 3-A isoform X1 [K04497]
  tle2a (114561296): transducin-like enhancer protein 1 isoform X1 [K04497]
  tle2b (114562170): transducin-like enhancer protein 4 isoform X1 [K04497]
  siah1 (114560246): E3 ubiquitin-protein ligase Siah1 isoform X1 [K04506; EC 2.3.2.27]
  tbl1xr1a (114561209): F-box-like/WD repeat-containing protein TBL1XR1 [K04508]
  tbl1x (114563931): F-box-like/WD repeat-containing protein TBL1X [K04508]
  tbl1xr1b (114565110): F-box-like/WD repeat-containing protein TBL1XR1 [K04508]
  sod2 (114573121): superoxide dismutase [Mn], mitochondrial [K04564; EC 1.15.1.1]
  bmp4 (114546704): bone morphogenetic protein 4 [K04662]
  114554227: proto-oncogene tyrosine-protein kinase Src-like isoform X1 [K05704; EC 2.7.10.2]
  src (114558328): proto-oncogene tyrosine-protein kinase Src isoform X1 [K05704; EC 2.7.10.2]
  pfn1 (114545277): profilin-2-like [K05759]
  pfn2b (114561160): profilin-2 isoform X1 [K05759]
  114565819: profilin-2-like isoform X1 [K05759]
  shc1 (114556600): LOW QUALITY PROTEIN: SHC-transforming protein 1 [K06279]
  114546614: ubiquitin-conjugating enzyme E2 D2-like isoform X1 [K06689; EC 2.3.2.23]
  114548036: ubiquitin-conjugating enzyme E2 D4-like isoform X1 [K06689; EC 2.3.2.23]
  ube2d4 (114555802): ubiquitin-conjugating enzyme E2 D4 [K06689; EC 2.3.2.23]
  ube2d2 (114562606): ubiquitin-conjugating enzyme E2 D2 [K06689; EC 2.3.2.23]
  114562921: ubiquitin-conjugating enzyme E2-17 kDa-like isoform X1 [K06689; EC 2.3.2.23]
  114571849: ubiquitin-conjugating enzyme E2 D4-like [K06689; EC 2.3.2.23]
  ptpn11b (114559065): tyrosine-protein phosphatase non-receptor type 11-like isoform X1 [K07293; EC 3.1.3.48]
  ptpn11a (114570677): tyrosine-protein phosphatase non-receptor type 11 isoform X1 [K07293; EC 3.1.3.48]
  114546218: LOW QUALITY PROTEIN: tyrosine-protein kinase Tec-like [K07364; EC 2.7.10.2]
  114546220: tyrosine-protein kinase Tec-like [K07364; EC 2.7.10.2]
  kras (114559939): GTPase KRas [K07827]
  zgc:55558 (114569569): GTPase HRas-like [K07827]
  nr2e1 (114573566): nuclear receptor subfamily 2 group E member 1 [K08545]
  cyld3 (114545316): ubiquitin carboxyl-terminal hydrolase CYLD-like [K08601; EC 3.4.19.12]
  cyld2 (114554269): ubiquitin carboxyl-terminal hydrolase CYLD-like [K08601; EC 3.4.19.12]
  cyld (114554481): ubiquitin carboxyl-terminal hydrolase CYLD isoform X1 [K08601; EC 3.4.19.12]
  cyldl (114562061): ubiquitin carboxyl-terminal hydrolase CYLD-like [K08601; EC 3.4.19.12]
  tnika (114546381): TRAF2 and NCK-interacting protein kinase-like isoform X1 [K08840; EC 2.7.11.1]
  tnikb (114549005): TRAF2 and NCK-interacting protein kinase-like isoform X1 [K08840; EC 2.7.11.1]
  frk (114573202): tyrosine-protein kinase FRK [K08892; EC 2.7.10.2]
  mef2aa (114559532): MADS-box transcription enhancer factor 2A [K09260]
  tbx2b (114553301): T-box transcription factor TBX2 isoform X1 [K10176]
  rasa3 (114558973): Ras GTPase-activating protein 3 [K12380]
  duox (114559718): dual oxidase 1 [K13411; EC 1.6.3.1, 1.11.1.-]
  bmpr1ba (114555306): bone morphogenetic protein receptor type-1B [K13578; EC 2.7.11.30]
  bmpr1bb (114570926): bone morphogenetic protein receptor type-1B-like [K13578; EC 2.7.11.30]
  xpo1a (114548319): exportin-1 [K14290]
  xpo1b (114571845): exportin-1 [K14290]
  ywhaq (114546572): 14-3-3 protein theta [K16197]
  ywhaba (114553826): 14-3-3 protein beta/alpha-1 [K16197]
  114557225: 14-3-3 protein zeta-like [K16197]
  114558309: 14-3-3 protein beta/alpha-1-like [K16197]
  ywhaz (114567898): 14-3-3-like protein [K16197]
  spry2 (114551081): protein sprouty homolog 2 [K17383]
  si:ch211-26b3.4 (114563209): connector enhancer of kinase suppressor of ras 2-like [K17536]
  114567019: connector enhancer of kinase suppressor of ras 2-like [K17536]
  strn3 (114547283): striatin-3 [K17608]
  114551546: striatin-like [K17608]
  strn4 (114552235): striatin-4 isoform X1 [K17608]
  strn (114571990): striatin isoform X1 [K17608]
  ksr2 (114555783): kinase suppressor of Ras 2 [K18529; EC 2.7.11.1]
  rreb1a (114548992): ras-responsive element-binding protein 1 [K20210]
  dusp10 (114572807): LOW QUALITY PROTEIN: dual specificity protein phosphatase 10 [K20216; EC 3.1.3.16, 3.1.3.48]
  ipo7 (114549424): importin-7 [K20223]
  cicb (114557445): capicua transcriptional repressor [K20225]
  cica (114567884): capicua transcriptional repressor [K20225]
  dok2 (114556109): docking protein 2 [K20234]
  samd10a (114559082): sterile alpha motif domain-containing protein 10/12 [K28209]
  samd10b (114559280): sterile alpha motif domain-containing protein 10/12 [K28209]
  samd12 (114568299): sterile alpha motif domain-containing protein 10/12 [K28209]
  114573415: sterile alpha motif domain-containing protein 10/12 [K28209]
